# Cell cycle organisation > cell cycle control > cyclin-dependent regulation > cyclin-dependent protein kinase complex > catalytic component CDKD

Organism: Cucumis sativus L.
Source: MapMan bin assignment (PLAZA 5.0)

Genes assigned to this bin (1):
- CsaV3_1G004160

Identifier: 13.1.1.2.4
Parent bin: Cell cycle organisation > cell cycle control > cyclin-dependent regulation > cyclin-dependent protein kinase complex
